Organism: Allobosea caraganae. Proteins placed by automatic annotation (unreviewed entries).

Member: D-alanine--D-alanine ligase (EC 6.3.2.4). Genes: ddl (DWE98_27555, A0A370KY23), ddl (DWE98_00550, A0A370LAY1)
  2 D-alanine + ATP = D-alanyl-D-alanine + ADP + phosphate + H(+) [RHEA:11224]
Member: UDP-N-acetylmuramate dehydrogenase (EC 1.3.1.98). Genes: murB (DWE98_00540, A0A370LAV4)
  UDP-N-acetyl-alpha-D-muramate + NADP(+) = UDP-N-acetyl-3-O-(1-carboxyvinyl)-alpha-D-glucosamine + NADPH + H(+) [RHEA:12248]
Member: glutamate racemase (EC 5.1.1.3). Genes: murI (DWE98_01880, A0A370LBX5)
  L-glutamate = D-glutamate [RHEA:12813]
Member: UDP-N-acetylmuramoyl-L-alanine--D-glutamate ligase (EC 6.3.2.9). Genes: murD (DWE98_00515, A0A370LB98)
  UDP-N-acetyl-alpha-D-muramoyl-L-alanine + D-glutamate + ATP = UDP-N-acetyl-alpha-D-muramoyl-L-alanyl-D-glutamate + ADP + phosphate + H(+) [RHEA:16429]
Member: UDP-N-acetylglucosamine 1-carboxyvinyltransferase (EC 2.5.1.7). Genes: murA (DWE98_09250, A0A370L769)
  phosphoenolpyruvate + UDP-N-acetyl-alpha-D-glucosamine = UDP-N-acetyl-3-O-(1-carboxyvinyl)-alpha-D-glucosamine + phosphate [RHEA:18681]
Member: UDP-N-acetylmuramate--L-alanine ligase (EC 6.3.2.8). Genes: murC (DWE98_00530, A0A370LAV2)
  UDP-N-acetyl-alpha-D-muramate + L-alanine + ATP = UDP-N-acetyl-alpha-D-muramoyl-L-alanine + ADP + phosphate + H(+) [RHEA:23372]
Member: UDP-N-acetylmuramoyl-L-alanyl-D-glutamate--2,6-diaminopimelate ligase (EC 6.3.2.13). Genes: murE (DWE98_00500, A0A370LAU8)
  UDP-N-acetyl-alpha-D-muramoyl-L-alanyl-D-glutamate + meso-2,6-diaminopimelate + ATP = UDP-N-acetyl-alpha-D-muramoyl-L-alanyl-gamma-D-glutamyl-meso-2,6-diaminopimelate + ADP + phosphate + H(+) [RHEA:23676]
Member: peptidoglycan glycosyltransferase (EC 2.4.99.28). Genes: DWE98_24190 (A0A370KZK5), pbpC (DWE98_22685, A0A370L0P6), DWE98_21715 (A0A370L1G4), DWE98_07710 (A0A370L9Q3), mtgA (DWE98_06980, A0A370LAG3)
  [GlcNAc-(1->4)-Mur2Ac(oyl-L-Ala-gamma-D-Glu-L-Lys-D-Ala-D-Ala)](n)-di-trans,octa-cis-undecaprenyl diphosphate + beta-D-GlcNAc-(1->4)-Mur2Ac(oyl-L-Ala-gamma-D-Glu-L-Lys-D-Ala-D-Ala)-di-trans,octa-cis-undecaprenyl diphosphate = [GlcNAc-(1->4)-Mur2Ac(oyl-L-Ala-gamma-D-Glu-L-Lys-D-Ala-D-Ala)](n+1)-di-trans,octa-cis-undecaprenyl diphosphate + di-trans,octa-cis-undecaprenyl diphosphate + H(+) [RHEA:23708]
Member: UDP-N-acetylmuramoyl-tripeptide--D-alanyl-D-alanine ligase (EC 6.3.2.10). Genes: murF (DWE98_00505, A0A370LB48)
  D-alanyl-D-alanine + UDP-N-acetyl-alpha-D-muramoyl-L-alanyl-gamma-D-glutamyl-meso-2,6-diaminopimelate + ATP = UDP-N-acetyl-alpha-D-muramoyl-L-alanyl-gamma-D-glutamyl-meso-2,6-diaminopimeloyl-D-alanyl-D-alanine + ADP + phosphate + H(+) [RHEA:28374]
Member: phospho-N-acetylmuramoyl-pentapeptide-transferase (EC 2.7.8.13). Genes: mraY (DWE98_00510, A0A370LB82)
  UDP-N-acetyl-alpha-D-muramoyl-L-alanyl-gamma-D-glutamyl-meso-2,6-diaminopimeloyl-D-alanyl-D-alanine + di-trans,octa-cis-undecaprenyl phosphate = di-trans,octa-cis-undecaprenyl diphospho-N-acetyl-alpha-D-muramoyl-L-alanyl-D-glutamyl-meso-2,6-diaminopimeloyl-D-alanyl-D-alanine + UMP [RHEA:28386]
Member: undecaprenyldiphospho-muramoylpentapeptide beta-N-acetylglucosaminyltransferase (EC 2.4.1.227). Genes: murG (DWE98_00525, A0A370LAW3)
  di-trans,octa-cis-undecaprenyl diphospho-N-acetyl-alpha-D-muramoyl-L-alanyl-D-glutamyl-meso-2,6-diaminopimeloyl-D-alanyl-D-alanine + UDP-N-acetyl-alpha-D-glucosamine = di-trans,octa-cis-undecaprenyl diphospho-[N-acetyl-alpha-D-glucosaminyl-(1->4)]-N-acetyl-alpha-D-muramoyl-L-alanyl-D-glutamyl-meso-2,6-diaminopimeloyl-D-alanyl-D-alanine + UDP + H(+) [RHEA:31227]
Other members. Genes: DWE98_27970 (A0A370KXS7), DWE98_26645 (A0A370KYJ6), DWE98_24665 (A0A370KZP8), DWE98_24610 (A0A370KZT0), DWE98_24625 (A0A370KZT7), DWE98_23545 (A0A370L0A5), DWE98_17070 (A0A370L374), mviN (DWE98_15470, A0A370L401), DWE98_15850 (A0A370L421), DWE98_13185 (A0A370L5S5), mviN (DWE98_07135, A0A370L8C5), DWE98_08435 (A0A370L9E1), DWE98_06155 (A0A370LAJ6), DWE98_06825 (A0A370LB02), DWE98_04705 (A0A370LCY6)

Pathway: peptidoglycan biosynthesis (cell wall biogenesis) in Allobosea caraganae.
